MapMan bin: Phytohormone action > strigolactone > biosynthesis > carotenoid cleavage dioxygenase (CCD8)
Species: Secale cereale
Database: MapMan bin assignment (PLAZA 5.0)
Identifier: 11.9.1.3
Parent bin: Phytohormone action > strigolactone > biosynthesis

Genes assigned to this bin (1):
- GWHGASIY015810
